2-deoxy-D-ribose 1-phosphate degradation in Brunnivagina elsteri CCALA 953

Class: Carbohydrate degradation. Proteins placed by automatic annotation (unreviewed entries).

Sub-pathway: D-glyceraldehyde 3-phosphate and acetaldehyde from 2-deoxy-alpha-D-ribose 1-phosphate
Step 2 of 2: deoxyribose-phosphate aldolase (EC 4.1.2.4). Genes: deoC (CK510_16315, A0A2A2TGR5)
  2-deoxy-D-ribose 5-phosphate = D-glyceraldehyde 3-phosphate + acetaldehyde [RHEA:12821]
